Pathway: Citrate cycle (TCA cycle) - Pyrobaculum arsenaticum
KEGG pathway pas00020
Organism: Pyrobaculum arsenaticum (Prokaryotes > Archaea > Thermoproteota > Pyrobaculum)
Derived from the reference map by orthology, which does not show that the pathway is active here.
Class: Metabolism > Carbohydrate metabolism

The citrate cycle (TCA cycle, Krebs cycle) is an important aerobic pathway for the final steps of the oxidation of carbohydrates and fatty acids. The cycle starts with acetyl-CoA, the activated form of acetate, derived from glycolysis and pyruvate oxidation for carbohydrates and from beta oxidation of fatty acids. The two-carbon acetyl group in acetyl-CoA is transferred to the four-carbon compound of oxaloacetate to form the six-carbon compound of citrate. In a series of reactions two carbons in citrate are oxidized to CO2 and the reaction pathway supplies NADH for use in the oxidative phosphorylation and other metabolic processes. The pathway also supplies important precursor metabolites including 2-oxoglutarate. At the end of the cycle the remaining four-carbon part is transformed back to oxaloacetate. According to the genome sequence data, many organisms seem to lack genes for the full cycle, but contain genes for specific segments.

[Citrate cycle (TCA cycle, Krebs cycle) (module M00009, complete in this genome)]
Step 1: Acetyl-CoA + Oxaloacetate <=> Citrate. Citrate + CoA <=> Acetyl-CoA + H2O + Oxaloacetate (R00351, EC 2.3.3.1, 2.3.3.5). Catalysed by citrate synthase: Pars_1035, Pars_2234.
Step 2: Citrate <=> Isocitrate. Citrate <=> cis-Aconitate + H2O (R01325, EC 4.2.1.3). Catalysed by aconitate hydratase: Pars_0620. Then: Isocitrate <=> cis-Aconitate + H2O (R01900, EC 4.2.1.3). Catalysed by aconitate hydratase: Pars_0620. Alternatively: Citrate <=> Isocitrate (R01324, EC 4.2.1.3). Catalysed by aconitate hydratase: Pars_0620.
Step 3: Isocitrate => 2-Oxoglutarate. Isocitrate + NADP+ <=> Oxalosuccinate + NADPH + H+ (R01899, EC 1.1.1.42). Catalysed by isocitrate dehydrogenase: Pars_1842. Then: Oxalosuccinate <=> 2-Oxoglutarate + CO2 (R00268, EC 1.1.1.42). Catalysed by isocitrate dehydrogenase: Pars_1842. Alternatively: Isocitrate + NADP+ <=> 2-Oxoglutarate + CO2 + NADPH + H+ (R00267, EC 1.1.1.42). Catalysed by isocitrate dehydrogenase: Pars_1842.
Step 4: 2-Oxoglutarate + Enzyme N6-(lipoyl)lysine => [Dihydrolipoyllysine-residue succinyltransferase] S-succinyldihydrolipoyllysine. Reaction R00621 then R03316 or R01700. No gene is listed for this step.
Step 5: [Dihydrolipoyllysine-residue succinyltransferase] S-succinyldihydrolipoyllysine <=> Succinyl-CoA + Enzyme N6-(dihydrolipoyl)lysine. Reaction R02570. No gene is listed for this step.
Step 6: Enzyme N6-(dihydrolipoyl)lysine <=> Enzyme N6-(lipoyl)lysine. Reaction R07618. No gene is listed for this step.
  Alternative to steps 4-5: 2-Oxoglutarate <=> Succinyl-CoA. 2 Reduced ferredoxin + Succinyl-CoA + CO2 + 2 H+ <=> 2 Oxidized ferredoxin + 2-Oxoglutarate + CoA (R01197, EC 1.2.7.11, 1.2.7.3). Catalysed by 2-oxoglutarate/2-oxoacid ferredoxin oxidoreductase subunit alpha: Pars_0139, Pars_1250; 2-oxoglutarate/2-oxoacid ferredoxin oxidoreductase subunit beta: Pars_0138, Pars_1249.
Step 7: Succinyl-CoA <=> Succinate. ATP + Succinate + CoA <=> ADP + Orthophosphate + Succinyl-CoA (R00405, EC 6.2.1.5). Catalysed by succinyl-CoA synthetase alpha subunit: Pars_1530; succinyl-CoA synthetase beta subunit: Pars_1529.
Step 8: Succinate <=> Fumarate. Quinone + Succinate <=> Hydroquinone + Fumarate (R02164, EC 1.3.5.1). Catalysed by succinate dehydrogenase flavoprotein subunit: Pars_2358; succinate dehydrogenase iron-sulfur subunit: Pars_2359; succinate dehydrogenase cytochrome b subunit: Pars_2360.
Step 9: Fumarate <=> (S)-Malate. (S)-Malate <=> Fumarate + H2O (R01082, EC 4.2.1.2). Catalysed by fumarate hydratase subunit alpha: Pars_0827; fumarate hydratase subunit beta: Pars_0828; fumarate hydratase, class II: Pars_0558.
Step 10: (S)-Malate <=> Oxaloacetate. (S)-Malate + NAD+ <=> Oxaloacetate + NADH + H+ (R00342, EC 1.1.1.37). Catalysed by malate dehydrogenase: Pars_1571.

[Further reactions]
  Pyruvate <=> Acetyl-CoA. 2 Reduced ferredoxin + Acetyl-CoA + CO2 + 2 H+ <=> 2 Oxidized ferredoxin + Pyruvate + CoA (R01196, EC 1.2.7.11). Catalysed by 2-oxoglutarate/2-oxoacid ferredoxin oxidoreductase subunit alpha: Pars_0139, Pars_1250; 2-oxoglutarate/2-oxoacid ferredoxin oxidoreductase subunit beta: Pars_0138, Pars_1249.

[Compounds on the reference map, across all species]
Pyruvate; Acetyl-CoA; 2-Oxoglutarate; Oxaloacetate; Succinate; Thiamin diphosphate; Phosphoenolpyruvate; Succinyl-CoA; Fumarate; (S)-Malate; Citrate; Isocitrate; cis-Aconitate; 2-(alpha-Hydroxyethyl)thiamine diphosphate; Oxalosuccinate; 3-Carboxy-1-hydroxypropyl-ThPP; Enzyme N6-(lipoyl)lysine; Enzyme N6-(dihydrolipoyl)lysine; [Dihydrolipoyllysine-residue succinyltransferase] S-succinyldihydrolipoyllysine; [Dihydrolipoyllysine-residue acetyltransferase] S-acetyldihydrolipoyllysine

[Modules complete in this genome]
  Citrate cycle, first carbon oxidation, oxaloacetate => 2-oxoglutarate (M00010)
  Citrate cycle, second carbon oxidation, 2-oxoglutarate => oxaloacetate (M00011)
  Citrate cycle (TCA cycle, Krebs cycle) (M00009)
  Pyruvate oxidation, pyruvate => acetyl-CoA (M00307)
  Methylcitrate cycle (M00982)

[Related pathways]
  Glycolysis / Gluconeogenesis; Fatty acid biosynthesis; Fatty acid degradation; Oxidative phosphorylation; Arginine biosynthesis; Alanine, aspartate and glutamate metabolism; Valine, leucine and isoleucine degradation; Tyrosine metabolism; D-Amino acid metabolism; Glyoxylate and dicarboxylate metabolism
